Tyrosine metabolism in Rhodanobacter denitrificans 2APBS1
Subsystem of EMBL GEMs Rhodanobacter denitrificans 2APBS1, a genome-scale metabolic model of Rhodanobacter denitrificans 2APBS1. It holds 5 reactions and 5 genes.
The model file names no subsystems; reactions are grouped by the subsystem or pathway that their identifiers have in BiGG, VMH, KEGG or MetaCyc, so a group may be only a fragment of its pathway.

- 3-(4-Hydroxyphenyl)pyruvate + O2 -> CO2 + Homogentisate in the cytosol. 4 Hydroxyphenylpyruvateoxygen oxidoreductase (EC 1.13.11.27), encoded by WP_015446759.1.
- O2 + Homogentisate -> H+ + 4 Maleylacetoacetate in the cytosol. Homogentisateoxygen 1 2 oxidoreductase  decyclizing (EC 1.13.11.5), encoded by WP_015446760.1.
- 4 Maleylacetoacetate -> 4 Fumarylacetoacetate in the cytosol. Maleylacetoacetate isomerase (EC 5.2.1.2), encoded by WP_015446778.1.
- H2O + 4 Fumarylacetoacetate -> Acetoacetate + Fumarate + H+ in the cytosol. Fumarylacetoacetase (EC 3.7.1.2), no gene assigned.
- 2-Hydroxyhepta-2-4-dienedioate <-> 2-Oxohept-3-ene-1,7-dioate in the cytosol. 2-hydroxyhepta-2,4-diene-1,7-dioate isomerase, encoded by WP_015448743.1 or WP_015448809.1.